Non-homologous end-joining - Zootermopsis nevadensis (dampwood termite)
KEGG pathway zne03450
Organism: Zootermopsis nevadensis (dampwood termite) (Eukaryotes > Animals > Insects > other Insecta)
Projected from a reference pathway through KEGG orthologs, so not all of it need apply to this organism.
Class: Genetic Information Processing > Replication and repair

Genes
  Irbp (110831579): X-ray repair cross-complementing protein 6 [K10884]
  EndoGI (110835367): X-ray repair cross-complementing protein 5 [K10885]
  110835878: protein artemis-like isoform X1 [K10887; EC 3.1.-.-]
  110836224: DNA-dependent protein kinase catalytic subunit-like isoform X1 [K06642; EC 2.7.11.1]
  DNAlig4 (110831443): DNA ligase 4 [K10777; EC 6.5.1.1]
  110837903: uncharacterized protein LOC110837903 isoform X1 [K10886]
  110840264: non-homologous end-joining factor 1-like isoform X1 [K10980]
  rad50 (110836742): DNA repair protein RAD50 [K10866; EC 3.6.-.-]
  mre11 (110830606): double-strand break repair protein MRE11 [K10865]
  Fen1 (110827058): flap endonuclease 1 isoform X1 [K04799; EC 3.1.-.-]
